Fructose and mannose metabolism in Trueperella pyogenes MS249
Subsystem of AGORA2 Trueperella pyogenes MS249, a genome-scale metabolic model of Trueperella pyogenes MS249, version 2.01. It holds 12 reactions and 15 genes.

reaction | equation | compartment | EC | gene rule | PMID
FCI: L-fucose isomerase | L-fucose <=> L-fuculose | cytosol | 5.3.1.25 | g.215043.CDS.1713 | -
HEX4: Hexokinase (D-Mannose:ATP) | ATP + D-Mannose => ADP + H+ + D-Mannose 6-phosphate | cytosol | 2.7.1.1, 2.7.1.7 | - | -
MAN6PI: Mannose-6-Phosphate Isomerase | D-Mannose 6-phosphate <=> D-Fructose 6-phosphate | cytosol | 5.3.1.8 | g.215043.CDS.931 or g.215043.CDS.750 or g.215043.CDS.231 | -
r0191: UTP:D-Fructose-6-Phosphate 1-Phosphotransferase | D-Fructose 6-phosphate + UTP => D-Fructose 1,6-bisphosphate + H+ + UDP | cytosol | - | g.215043.CDS.1864 | -
PMANM: Phosphomannomutase | D-Mannose 1-phosphate <=> D-Mannose 6-phosphate | cytosol | 5.4.2.8 | g.215043.CDS.1219 | -
MAN1PT2: Mannose-1-Phosphate Guanylyltransferase (GDP) | GDP + H+ + D-Mannose 1-phosphate => GDP-alpha-D-mannose(2-) + phosphate | cytosol | 2.7.7.22 | g.215043.CDS.1925 or g.215043.CDS.1925 | -
MANA4: Alpha-galactosidase (EC 3.2.1.22) | H2O + mannotriose (beta-1,4) <=> D-Galactose + Melibiose | cytosol | 3.2.1.22 | g.215043.CDS.614 | -
XYLI2: xylose isomerase | D-glucose <=> D-Fructose | cytosol | 5.3.1.5 | g.215043.CDS.688 or g.215043.CDS.1418 | -
HEX7: Hexokinase (D-Fructose:ATP) | ATP + D-Fructose => ADP + D-Fructose 6-phosphate + H+ | cytosol | 2.7.1.1, 2.7.1.4 | g.215043.CDS.313 or g.215043.CDS.757 | -
KHK: Ketohexokinase | ATP + D-Fructose => ADP + D-Fructose 1-phosphate + H+ | cytosol | 2.7.1.3 | g.215043.CDS.468 | -
FBA2: D-Fructose 1-Phosphate D-Glyceraldehyde-3-Phosphate-Lyase | D-Fructose 1-phosphate <=> Dihydroxyacetone phosphate + D-Glyceraldehyde | cytosol | 4.1.2.13 | g.215043.CDS.56 | -
TRIOK: Triokinase | ATP + D-Glyceraldehyde => ADP + Glyceraldehyde 3-phosphate + H+ | cytosol | 2.7.1.28 | g.215043.CDS.1025 | -